D-ribose degradation in Catellicoccus marimammalium M35/04/3

Class: Carbohydrate metabolism. Proteins placed by automatic annotation (unreviewed entries).

Sub-pathway: D-ribose 5-phosphate from beta-D-ribopyranose
Step 1 of 2: D-ribose pyranase (EC 5.4.99.62). Genes: rbsD (C683_0914, K8ZNH3)
  beta-D-ribopyranose = beta-D-ribofuranose [RHEA:25432]
Step 2 of 2: ribokinase (EC 2.7.1.15). Genes: rbsK (C683_0915, K8ZAU6)
  D-ribose + ATP = D-ribose 5-phosphate + ADP + H(+) [RHEA:13697]
